MapMan bin: Amino acid metabolism > degradation > branched-chain amino acid > branched-chain alpha-keto acid dehydrogenase complex > E1 2-oxoisovalerate dehydrogenase subcomplex
Species: Arabidopsis thaliana
Database: MapMan bin assignment (PLAZA 5.0)
Identifier: 4.2.7.2.1
Parent bin: Amino acid metabolism > degradation > branched-chain amino acid > branched-chain alpha-keto acid dehydrogenase complex
Child terms with annotated genes: Amino acid metabolism > degradation > branched-chain amino acid > branched-chain alpha-keto acid dehydrogenase complex > E1 2-oxoisovalerate dehydrogenase subcomplex > subunit alpha (2); Amino acid metabolism > degradation > branched-chain amino acid > branched-chain alpha-keto acid dehydrogenase complex > E1 2-oxoisovalerate dehydrogenase subcomplex > subunit beta (2)

Amino acid metabolism > degradation > branched-chain amino acid > branched-chain alpha-keto acid dehydrogenase complex > E1 2-oxoisovalerate dehydrogenase subcomplex > subunit alpha (2):
- AT1G21400 (thiamine diphosphate-binding fold (THDP-binding) superfamily protein)
- AT5G09300 (thiamine diphosphate-binding fold (THDP-binding) superfamily protein)

Amino acid metabolism > degradation > branched-chain amino acid > branched-chain alpha-keto acid dehydrogenase complex > E1 2-oxoisovalerate dehydrogenase subcomplex > subunit beta (2):
- BCDH BETA1 (branched-chain alpha-keto acid decarboxylase E1 beta subunit)
- DIN4 (Transketolase family protein)
